One subsystem of EMBL GEMs Clostridiisalibacter paucivorans DSM 22131, a genome-scale metabolic model of Clostridiisalibacter paucivorans DSM 22131: 5 reactions and 5 genes.
The model file names no subsystems; reactions are grouped by the subsystem or pathway that their identifiers have in BiGG, VMH, KEGG or MetaCyc, so a group may be only a fragment of its pathway.

1. DCMP deaminase, EC 3.5.4.12
   DCMP + H+ + H2O ⇌ DUMP + Ammonium  (cytosol)
   Genes: WP_026893498.1

2. DCTP deaminase, EC 3.5.4.13
   CTP + H+ + H2O → Ammonium + UTP  (cytosol)
   Genes: WP_026895006.1

3. Pyrimidine-nucleoside phosphorylase (cytosine), EC 2.4.2.2
   Cytosine + Alpha-D-Ribose 1-phosphate → Cytidine + Phosphate  (cytosol)
   Genes: WP_026894081.1

4. ITP:cytidine 5'-phosphotransferase, EC 2.7.1.48
   Cytidine + ITP → CMP + H+ + IDP  (cytosol)
   Genes: WP_026894140.1

5. Uridine kinase (ITP:Uridine), EC 2.7.1.48
   ITP + Uridine → H+ + IDP + UMP  (cytosol)
   Genes: WP_026894140.1 or WP_051531519.1

Subsystem: Pyrimidine metabolism